Central Metabolism in Pseudopedobacter saltans DSM 12145
Subsystem of EMBL GEMs Pseudopedobacter saltans DSM 12145, a genome-scale metabolic model of Pseudopedobacter saltans DSM 12145. It holds 3 reactions and 6 genes.
The model file names no subsystems; reactions are grouped by the subsystem or pathway that their identifiers have in BiGG, VMH, KEGG or MetaCyc, so a group may be only a fragment of its pathway.

1. Fumarate reductase / succinate dehydrogenase (irreversible) (periplasmic, membrane potential dissipating)
   Menaquinone 8 [cytosol] + Succinate [cytosol] + 2 H+ [periplasm] → Fumarate [cytosol] + 2 H+ [cytosol] + Menaquinol 8 [cytosol]
   Genes: WP_013633953.1 and WP_013633954.1 and WP_041537489.1

2. Glycerol-3-phosphate dehydrogenase (FAD), EC 1.1.99.5
   Flavin adenine dinucleotide oxidized + Glycerol 3-phosphate → Dihydroxyacetone phosphate + Flavin adenine dinucleotide reduced  (cytosol)
   Genes: WP_013633915.1

3. Inositol 2-dehydrogenase, EC 1.1.1.18
   Myo-Inositol + Nicotinamide adenine dinucleotide → H+ + Nicotinamide adenine dinucleotide - reduced + 2-Inosose  (cytosol)
   Genes: WP_013631766.1 or WP_013632836.1